# Phytohormone action > jasmonic acid > biosynthesis > OPC-8:CoA oxidase (ACX1)

Organism: Daucus carota
Source: MapMan bin assignment (PLAZA 5.0)

Genes assigned to this bin (3):
- DCAR_004991
- DCAR_008508
- DCAR_027764

Identifier: 11.7.1.8
Parent bin: Phytohormone action > jasmonic acid > biosynthesis
